Peptidoglycan recycling in Allosaccharopolyspora coralli

Class: Cell wall biogenesis. Proteins placed by automatic annotation (unreviewed entries).

Member: anhydro-N-acetylmuramic acid kinase (EC 2.7.1.170). Genes: anmK (GIY23_17340, A0A5Q3QHX2)
  1,6-anhydro-N-acetyl-beta-muramate + ATP + H2O = N-acetyl-D-muramate 6-phosphate + ADP + H(+) [RHEA:24952]
